EMBL GEMs Bacillus bataviensis LMG 21833: Transport
Organism: Bacillus bataviensis LMG 21833
114 reactions and 157 genes.
The model file names no subsystems; reactions are grouped by the subsystem or pathway that their identifiers have in BiGG, VMH, KEGG or MetaCyc, so a group may be only a fragment of its pathway.

1. 2  hydroxymethyl phenol transport inout via proton symport
   H+ [extracellular space] + 2 Hydroxymethyl phenol [extracellular space] <=> H+ [cytosol] + 2 Hydroxymethyl phenol [cytosol]

2. 2 Phosphoglycolate transport inout via proton symport
   H+ [extracellular space] + 2-Phosphoglycolate [extracellular space] <=> 2-Phosphoglycolate [cytosol] + H+ [cytosol]

3. 3  AMP transport inout via proton symport
   3'-AMP [extracellular space] + H+ [extracellular space] <=> H+ [cytosol] + 3'-AMP [cytosol]

4. 3  CMP transport in via proton symport
   3'-cmp [extracellular space] + H+ [extracellular space] <=> H+ [cytosol] + 3'-cmp [cytosol]

5. Guanosine 3  phsophate transport inout via proton symport
   3'-GMP [extracellular space] + H+ [extracellular space] <=> H+ [cytosol] + 3'-GMP [cytosol]

6. 3  UMP transport in via proton symport
   3'-UMP [extracellular space] + H+ [extracellular space] <=> H+ [cytosol] + 3'-UMP [cytosol]

7. 4-hydroxy-L-threonine transport
   4-Hydroxy-L-threonine [extracellular space] <=> 4-Hydroxy-L-threonine [periplasm]

8. L arabinitol transport via passive diffusion
   L Arabinitol [extracellular space] <=> L Arabinitol [cytosol]

9. N-Acetyl-D-glucosamine transport via PEP:Pyr PTS
   Phosphoenolpyruvate [cytosol] + N-Acetyl-D-glucosamine [extracellular space] => N-Acetyl-D-glucosamine 6-phosphate [cytosol] + Pyruvate [cytosol]
   Genes: WP_007085933.1

10. Adenosine transport in via proton symport
   Adenosine [extracellular space] + H+ [extracellular space] => Adenosine [cytosol] + H+ [cytosol]
   Genes: WP_007085138.1

11. Agmatine/putrescine antiporter (periplasm)
   Putrescine [cytosol] + Agmatine [periplasm] <=> Agmatine [cytosol] + Putrescine [periplasm]
   Genes: WP_007084435.1 or WP_007086547.1

12. L-alanine transport via ABC system
   ATP [cytosol] + H2O [cytosol] + L-Alanine [extracellular space] => ADP [cytosol] + L-Alanine [cytosol] + H+ [cytosol] + Phosphate [cytosol]
   Genes: (WP_007083183.1 and WP_007083698.1 and WP_007083699.1 and WP_007083700.1 and WP_040346923.1) or (WP_007083701.1 and WP_007084163.1 and WP_007084164.1 and WP_007085216.1 and WP_007085217.1)

13. L-arabinose transport via ABC system, EC 3.6.3.17
   ATP [cytosol] + H2O [cytosol] + L-Arabinose [extracellular space] => ADP [cytosol] + L-Arabinose [cytosol] + H+ [cytosol] + Phosphate [cytosol]
   Genes: WP_007085344.1 and WP_007085345.1 and WP_007085346.1

14. Arbutin transport via PEPPyr PTS
   Phosphoenolpyruvate [cytosol] + Arbutin [extracellular space] => Arbutin 6-phosphate [cytosol] + Pyruvate [cytosol]
   Genes: WP_007086960.1 and WP_007086961.1 and WP_007088197.1

15. Beta Alanine transport in via proton symport
   Beta-Alanine [extracellular space] + H+ [extracellular space] => Beta-Alanine [cytosol] + H+ [cytosol]
   Genes: WP_007086855.1

16. R R  butanediol transport
   R R 2 3 Butanediol [cytosol] <=> R R 2 3 Butanediol [extracellular space]

17. Calcium efflux  via ABC system, EC 3.6.3, 3.6.3.8
   ATP [cytosol] + Calcium [cytosol] + H2O [cytosol] => ADP [cytosol] + H+ [cytosol] + Phosphate [cytosol] + Calcium [extracellular space]
   Genes: WP_007086303.1

18. Calcium transport inout via proton antiporter
   Calcium [cytosol] + H+ [extracellular space] <=> H+ [cytosol] + Calcium [extracellular space]
   Genes: WP_007087072.1

19. Cadmium transport out via ABC system, EC 3.6.3.46
   ATP [cytosol] + Cadmium [cytosol] + H2O [cytosol] => ADP [cytosol] + H+ [cytosol] + Phosphate [cytosol] + Cadmium [extracellular space]
   Genes: WP_007085334.1 or WP_007087074.1

20. Cadminum transport out via antiport
   Cadmium [cytosol] + H+ [extracellular space] + Potassium [extracellular space] => H+ [cytosol] + Potassium [cytosol] + Cadmium [extracellular space]
   Genes: WP_007083430.1

21. Cellobiose transport via PEP:Pyr PTS
   Phosphoenolpyruvate [cytosol] + Cellobiose [extracellular space] => Pyruvate [periplasm] + 6pgg c [cytosol]

22. Choline transport via ABC system
   ATP [cytosol] + H2O [cytosol] + Choline [extracellular space] => ADP [cytosol] + Choline [cytosol] + H+ [cytosol] + Phosphate [cytosol]
   Genes: WP_007085238.1 and WP_007086673.1

23. Choline sulfate transport in via ABC system
   ATP [cytosol] + H2O [cytosol] + Choline sulfate [extracellular space] => ADP [cytosol] + H+ [cytosol] + Phosphate [cytosol] + Choline sulfate [cytosol]

24. Cobalt transport via ABC system
   ATP [cytosol] + H2O [cytosol] + Co2+ [extracellular space] => ADP [cytosol] + Co2+ [cytosol] + H+ [cytosol] + Phosphate [cytosol]
   Genes: WP_007085262.1 and WP_007085263.1 and WP_040346022.1

25. Chromate transport out via proton antiport
   H+ [extracellular space] + Chromate [cytosol] => H+ [cytosol] + Chromate [extracellular space]

26. Cytosine transport in via proton symport
   Cytosine [extracellular space] + H+ [extracellular space] => Cytosine [cytosol] + H+ [cytosol]
   Genes: WP_007085138.1 or WP_007087579.1

27. Copper export via ATPase, EC 3.6.3.4
   ATP [cytosol] + Cu2+ [cytosol] + H2O [cytosol] => ADP [cytosol] + H+ [cytosol] + Phosphate [cytosol] + Cu2+ [extracellular space]
   Genes: WP_007084586.1 or WP_007084588.1 or WP_007085419.1 or WP_007086913.1

28. Cytidine transport in via proton symport
   Cytidine [extracellular space] + H+ [extracellular space] => Cytidine [cytosol] + H+ [cytosol]
   Genes: WP_007083577.1

29. D-alanine transport via proton symport
   D-Alanine [extracellular space] + H+ [extracellular space] <=> D-Alanine [cytosol] + H+ [cytosol]
   Genes: WP_007083148.1 or WP_007083852.1 or WP_007083983.1 or WP_007086547.1

30. Dextrin transport in via proton symport
   H+ [extracellular space] + Dextrin [extracellular space] => H+ [cytosol] + Dextrin [cytosol]

31. Dipeptide transport via ABC system  cgly
   ATP [cytosol] + H2O [cytosol] + Cys-Gly [extracellular space] => ADP [cytosol] + Cys-Gly [cytosol] + H+ [cytosol] + Phosphate [cytosol]
   Genes: WP_007087113.1 and WP_007087114.1 and WP_007087115.1 and WP_051186067.1

32. D-serine transport via proton symport
   H+ [extracellular space] + D-Serine [extracellular space] <=> H+ [cytosol] + D-Serine [cytosol]
   Genes: WP_007083148.1 or WP_007083852.1 or WP_007086547.1

33. Iron (II) transport via ABC system
   ATP [cytosol] + H2O [cytosol] + Fe2+ [extracellular space] => ADP [cytosol] + Fe2+ [cytosol] + H+ [cytosol] + Phosphate [cytosol]
   Genes: WP_007084229.1 or WP_007086350.1 or WP_007088222.1

34. Ferric iron uptake, plasma membrane
   Fe3+ [extracellular space] => Fe3+ [cytosol]
   Genes: WP_007084489.1 and WP_007084491.1 and WP_051186021.1

35. Formate transport in via proton symport
   Formate [extracellular space] + H+ [extracellular space] => Formate [cytosol] + H+ [cytosol]
   Genes: WP_007085515.1

36. D-fructose transport via PEP:Pyr PTS
   Phosphoenolpyruvate [cytosol] + D-Fructose [extracellular space] => D-Fructose 1-phosphate [cytosol] + Pyruvate [cytosol]
   Genes: WP_007086746.1 or (WP_007086746.1 and WP_007086960.1 and WP_007086961.1)

37. Fumarate reversible transport via symport
   Fumarate [extracellular space] + H+ [extracellular space] <=> Fumarate [cytosol] + H+ [cytosol]
   Genes: WP_007083737.1

38. D-galactose transport via ABC system, EC 3.6.3.17
   ATP [cytosol] + H2O [cytosol] + D-Galactose [extracellular space] => ADP [cytosol] + D-Galactose [cytosol] + H+ [cytosol] + Phosphate [cytosol]
   Genes: WP_007085964.1 and WP_007085965.1 and WP_007085966.1

39. D-galactonate transport via proton symport, reversible
   D-Galactonate [extracellular space] + H+ [extracellular space] <=> D-Galactonate [cytosol] + H+ [cytosol]
   Genes: WP_007083820.1

40. D galactose transport in via proton symport
   D-Galactose [extracellular space] + H+ [extracellular space] => D-Galactose [cytosol] + H+ [cytosol]
   Genes: WP_007083718.1

41. Galactitol transport via PEP:Pyr PTS
   Phosphoenolpyruvate [cytosol] + Galactitol [extracellular space] => Galactitol 1-phosphate [cytosol] + Pyruvate [cytosol]

42. D-galacturonate transport via proton symport, reversible
   D-Galacturonate [extracellular space] + H+ [extracellular space] <=> D-Galacturonate [cytosol] + H+ [cytosol]
   Genes: WP_007086130.1 or WP_007086584.1

43. D-glucose transport via ABC system, EC 3.6.3.17
   ATP [cytosol] + H2O [cytosol] + D-Glucose [extracellular space] => ADP [cytosol] + D-Glucose [cytosol] + H+ [cytosol] + Phosphate [cytosol]
   Genes: WP_007083343.1 and WP_007085326.1 and WP_007085327.1

44. D gluconate transport via proton symport
   H+ [extracellular space] + D Gluconate [extracellular space] => H+ [cytosol] + D Gluconate [cytosol]
   Genes: WP_007085390.1

45. D-gluconate transport via proton symport, reversible
   D-Gluconate [extracellular space] + H+ [extracellular space] <=> D-Gluconate [cytosol] + H+ [cytosol]
   Genes: WP_007083193.1 or WP_007085390.1

46. D-glucose transport via PEP:Pyr PTS
   Phosphoenolpyruvate [cytosol] + D-Glucose [extracellular space] => D-Glucose 6-phosphate [cytosol] + Pyruvate [cytosol]
   Genes: WP_007086960.1 and WP_007086961.1 and WP_007088021.1

47. D-glucuronate transport via proton symport, reversible
   D-Glucuronate [extracellular space] + H+ [extracellular space] <=> D-Glucuronate [cytosol] + H+ [cytosol]
   Genes: WP_007086130.1 or WP_007086584.1

48. L-glutamine transport via ABC system, EC 3.6.3.21
   ATP [cytosol] + H2O [cytosol] + L-Glutamine [extracellular space] => ADP [cytosol] + L-Glutamine [cytosol] + H+ [cytosol] + Phosphate [cytosol]
   Genes: (WP_007085864.1 and WP_007085865.1 and WP_007085866.1) or (WP_007088086.1 and WP_007088087.1 and WP_007088088.1) or (WP_007087525.1 and WP_007087526.1 and WP_007087527.1 and WP_007087528.1)

49. L-glutamate transport via ABC system, EC 3.6.3.21
   ATP [cytosol] + H2O [cytosol] + L-Glutamate [extracellular space] => ADP [cytosol] + L-Glutamate [cytosol] + H+ [cytosol] + Phosphate [cytosol]
   Genes: WP_007085866.1 and WP_007086434.1

50. L glutamate transport via proton symport  reversible
   L-Glutamate [extracellular space] + H+ [extracellular space] <=> L-Glutamate [cytosol] + H+ [cytosol]
   Genes: WP_007084327.1 or WP_007084720.1

51. Na+/glutamate symport
   L-Glutamate [extracellular space] + Sodium [extracellular space] => L-Glutamate [cytosol] + Sodium [cytosol]
   Genes: WP_007084720.1 or WP_007085975.1

52. Glycine betaine transport via ABC system
   ATP [cytosol] + H2O [cytosol] + Glycine betaine [extracellular space] => ADP [cytosol] + Glycine betaine [cytosol] + H+ [cytosol] + Phosphate [cytosol]
   Genes: (WP_007083843.1 and WP_007085716.1) or (WP_007085238.1 and WP_007086673.1)

53. Glycine betaine transport via proton symport, reversible
   Glycine betaine [extracellular space] + H+ [extracellular space] <=> Glycine betaine [cytosol] + H+ [cytosol]
   Genes: WP_007085574.1

54. Sn-Glycerol 3-phosphate transport via ABC system, EC 3.6.3.20
   ATP [cytosol] + H2O [cytosol] + Glycerol 3-phosphate [extracellular space] => ADP [cytosol] + Glycerol 3-phosphate [cytosol] + H+ [cytosol] + Phosphate [cytosol]
   Genes: WP_007083344.1 and WP_007083346.1 and WP_007083847.1

55. Hexadecanoate transport via proton symport
   H+ [periplasm] + Hexadecanoate (n-C16:0) [periplasm] => H+ [cytosol] + Hexadecanoate (n-C16:0) [cytosol]
   Genes: WP_040346526.1

56. Hexanesulfonate transport via ABC system
   ATP [cytosol] + H2O [cytosol] + Hexanesulfonate [extracellular space] => ADP [cytosol] + H+ [cytosol] + Phosphate [cytosol] + Hexanesulfonate [cytosol]
   Genes: WP_007084042.1 and WP_007084043.1 and WP_007087733.1

57. L histidine reversible transport via proton symport
   H+ [extracellular space] + L-Histidine [extracellular space] <=> H+ [cytosol] + L-Histidine [cytosol]
   Genes: WP_007086547.1 or WP_007087696.1

58. Ydroxyphenylacetate transport in via proton symporter
   H+ [extracellular space] + 4-Hydroxyphenylacetate [extracellular space] <=> H+ [cytosol] + 4-Hydroxyphenylacetate [cytosol]
   Genes: WP_007087135.1

59. Hydroquinone transport inout via proton symport
   H+ [extracellular space] + Hydroquinone [extracellular space] <=> H+ [cytosol] + Hydroquinone [cytosol]

60. L-isoleucine transport via ABC system
   ATP [cytosol] + H2O [cytosol] + L-Isoleucine [extracellular space] => ADP [cytosol] + H+ [cytosol] + L-Isoleucine [cytosol] + Phosphate [cytosol]
   Genes: (WP_007083183.1 and WP_007083698.1 and WP_007083699.1 and WP_007083700.1 and WP_040346923.1) or (WP_007083701.1 and WP_007084163.1 and WP_007084164.1 and WP_007085216.1 and WP_007085217.1)

61. L isoleucine reversible transport via proton symport
   H+ [extracellular space] + L-Isoleucine [extracellular space] <=> H+ [cytosol] + L-Isoleucine [cytosol]
   Genes: WP_007084057.1 or WP_007088049.1

62. Inosine transport in via proton symport
   H+ [extracellular space] + Inosine [extracellular space] => H+ [cytosol] + Inosine [cytosol]
   Genes: WP_007085138.1

63. Potassium transport via uniport (facilitated diffusion)
   Potassium [extracellular space] => Potassium [cytosol]
   Genes: WP_007085079.1

64. Lactose transport via ABC system (import)
   ATP [cytosol] + H2O [cytosol] + Lactose [extracellular space] => ADP [cytosol] + H+ [cytosol] + Lactose [cytosol] + Phosphate [cytosol]
   Genes: WP_007086848.1 and WP_007086849.1 and WP_007086850.1

65. Cysteate transport via ABC system
   ATP [cytosol] + H2O [cytosol] + L-Cysteate [extracellular space] => ADP [cytosol] + H+ [cytosol] + Phosphate [cytosol] + L-Cysteate [cytosol]
   Genes: WP_007084042.1 and WP_007084043.1 and WP_007087733.1

66. L-leucine transport via ABC system
   ATP [cytosol] + H2O [cytosol] + L-Leucine [extracellular space] => ADP [cytosol] + H+ [cytosol] + L-Leucine [cytosol] + Phosphate [cytosol]
   Genes: (WP_007083183.1 and WP_007083698.1 and WP_007083699.1 and WP_007083700.1 and WP_040346923.1) or (WP_007083701.1 and WP_007084163.1 and WP_007084164.1 and WP_007085216.1 and WP_007085217.1)

67. L leucine reversible transport via proton symport
   H+ [extracellular space] + L-Leucine [extracellular space] <=> H+ [cytosol] + L-Leucine [cytosol]
   Genes: WP_007084057.1 or WP_007088049.1

68. L lysine transport out via proton antiport reversible
   L-Lysine [cytosol] + H+ [extracellular space] => H+ [cytosol] + L-Lysine [extracellular space]
   Genes: WP_007083123.1 or WP_007084438.1

69. Malate HNa lactate antiporter
   L-Lactate [cytosol] + Sodium [cytosol] + 2 H+ [extracellular space] + L-Malate [extracellular space] => 2 H+ [cytosol] + L-Malate [cytosol] + L-Lactate [extracellular space] + Sodium [extracellular space]
   Genes: WP_007088032.1

70. L malate reversible transport via proton symport
   H+ [extracellular space] + L-Malate [extracellular space] <=> H+ [cytosol] + L-Malate [cytosol]
   Genes: WP_007083737.1

71. Maltose transport via ABC system, EC 3.6.3.19
   ATP [cytosol] + H2O [cytosol] + Maltose [extracellular space] => ADP [cytosol] + H+ [cytosol] + Maltose [cytosol] + Phosphate [cytosol]
   Genes: WP_007083343.1 and WP_007085326.1 and WP_007085327.1

72. MALTHPabc
   ATP [cytosol] + H2O [cytosol] + Maltoheptaose [extracellular space] => ADP [cytosol] + H+ [cytosol] + Maltoheptaose [cytosol] + Phosphate [cytosol]
   Genes: WP_007083343.1 and WP_007085326.1 and WP_007085327.1

73. L-methionine transport via ABC system
   ATP [cytosol] + H2O [cytosol] + L-Methionine [extracellular space] => ADP [cytosol] + H+ [cytosol] + L-Methionine [cytosol] + Phosphate [cytosol]
   Genes: (WP_007087551.1 and WP_007087552.1 and WP_007087553.1) or (WP_007087920.1 and WP_007087921.1 and WP_007087922.1)

74. L methionine S oxide transport via ABC system
   ATP [cytosol] + H2O [cytosol] + L Methionine S oxide [extracellular space] => ADP [cytosol] + H+ [cytosol] + Phosphate [cytosol] + L Methionine S oxide [cytosol]
   Genes: WP_007087920.1 and WP_007087921.1 and WP_007087922.1

75. L methionine R oxide transport via ABC system
   ATP [cytosol] + H2O [cytosol] + L methionine R oxide [extracellular space] => ADP [cytosol] + H+ [cytosol] + Phosphate [cytosol] + L methionine R oxide [cytosol]
   Genes: WP_007087920.1 and WP_007087921.1 and WP_007087922.1

76. Magnesium transport via ABC system, EC 3.6.3.2
   ATP [cytosol] + H2O [cytosol] + Magnesium [extracellular space] => ADP [cytosol] + H+ [cytosol] + Magnesium [cytosol] + Phosphate [cytosol]
   Genes: WP_007085052.1

77. Magnesium transport in/out via permease (no H+)
   Magnesium [extracellular space] => Magnesium [cytosol]
   Genes: WP_007083572.1 or WP_007083651.1 or WP_007084012.1 or WP_007086117.1

78. Manganese transport via ABC system, EC 3.6.3.35
   ATP [cytosol] + H2O [cytosol] + Mn2+ [extracellular space] => ADP [cytosol] + H+ [cytosol] + Mn2+ [cytosol] + Phosphate [cytosol]
   Genes: WP_007086498.1 or (WP_007087938.1 and WP_007087939.1) or (WP_007085337.1 and WP_007085338.1 and WP_007085339.1 and WP_007085340.1)

79. Mannitol transport via PEP:Pyr PTS
   Phosphoenolpyruvate [cytosol] + D-Mannitol [extracellular space] => D-Mannitol 1-phosphate [cytosol] + Pyruvate [cytosol]
   Genes: WP_007084127.1 and WP_007086960.1 and WP_007086961.1

80. Manganese transport in via proton symport
   H+ [extracellular space] + Mn2+ [extracellular space] => H+ [cytosol] + Mn2+ [cytosol]
   Genes: WP_007083980.1 or WP_007084048.1

81. Molybdate transport via ABC system, EC 3.6.3.29
   ATP [cytosol] + H2O [cytosol] + Molybdate [extracellular space] => ADP [cytosol] + H+ [cytosol] + Molybdate [cytosol] + Phosphate [cytosol]
   Genes: WP_007085188.1 and WP_007085189.1 and WP_007088098.1

82. Methanesulfonate transport via ABC system
   ATP [cytosol] + H2O [cytosol] + Methanesulfonate [extracellular space] => ADP [cytosol] + H+ [cytosol] + Methanesulfonate [cytosol] + Phosphate [cytosol]
   Genes: WP_007084042.1 and WP_007084043.1 and WP_007087733.1

83. Ammonia ireversible transport (periplasm)
   H+ [periplasm] + Ammonium [periplasm] => H+ [cytosol] + Ammonium [cytosol]
   Genes: WP_007086439.1

84. Nitrite transport out via proton antiport
   Nitrite [cytosol] + H+ [extracellular space] => H+ [cytosol] + Nitrite [extracellular space]
   Genes: WP_007086701.1

85. O-antigen unit (O5) translocase
   H+ [periplasm] + Undecaprenyl diphosphate galactose-rhamnose-mannose-abequose-acetyl [cytosol] => H+ [cytosol] + Undecaprenyl diphosphate galactose-rhamnose-mannose-abequose-acetyl [periplasm]

86. O-antigen unit (O5) translocase
   Undecaprenyl diphosphate galactose-rhamnose-mannose-abequose-acetyl [periplasm] => Undecaprenyl diphosphate galactose-rhamnose-mannose-abequose-acetyl [extracellular space]

87. L phenylalanine reversible transport via proton symport
   H+ [extracellular space] + L-Phenylalanine [extracellular space] <=> H+ [cytosol] + L-Phenylalanine [cytosol]
   Genes: WP_007086547.1

88. Phosphate transport via ABC system, EC 3.6.3.27
   ATP [cytosol] + H2O [cytosol] + Phosphate [extracellular space] => ADP [cytosol] + H+ [cytosol] + 2 Phosphate [cytosol]
   Genes: WP_007086317.1 and WP_007086318.1 and WP_007086319.1 and WP_007086321.1 and WP_040346677.1

89. Phosphate transport in/out via three Na+ symporter
   3 Sodium [extracellular space] + Phosphate [extracellular space] => 3 Sodium [cytosol] + Phosphate [cytosol]
   Genes: WP_007087608.1

90. L-proline transport via ABC system
   ATP [cytosol] + H2O [cytosol] + L-Proline [extracellular space] => ADP [cytosol] + H+ [cytosol] + Phosphate [cytosol] + L-Proline [cytosol]
   Genes: WP_007085238.1 and WP_007086673.1

91. Raffinose transport in via proton symport
   H+ [extracellular space] + Raffinose [extracellular space] => H+ [cytosol] + Raffinose [cytosol]

92. Riboflavin transport in via proton symport
   H+ [extracellular space] + Riboflavin [extracellular space] => H+ [cytosol] + Riboflavin [cytosol]
   Genes: WP_007084909.1

93. Salicin transport via PEP:Pyr PTS
   Phosphoenolpyruvate [cytosol] + Salicin [extracellular space] => Pyruvate [cytosol] + Salicin 6-phosphate [cytosol]
   Genes: WP_007086960.1 and WP_007086961.1 and WP_007088197.1

94. L serine reversible transport via proton symport
   H+ [extracellular space] + L-Serine [extracellular space] <=> H+ [cytosol] + L-Serine [cytosol]
   Genes: WP_007083148.1 or WP_007083852.1

95. Sulfate transport in via proton symport
   H+ [extracellular space] + Sulfate [extracellular space] => H+ [cytosol] + Sulfate [cytosol]
   Genes: WP_007083670.1 or WP_007083966.1 or WP_007085363.1

96. Spermidine transport via ABC system, EC 3.6.3.31
   ATP [cytosol] + H2O [cytosol] + Spermidine [extracellular space] => ADP [cytosol] + H+ [cytosol] + Phosphate [cytosol] + Spermidine [cytosol]
   Genes: WP_007084682.1 and WP_007084683.1 and WP_007084684.1 and WP_007084685.1

97. Sulfur diffusion
   Sulfur [extracellular space] <=> Sulfur [cytosol]
   Genes: none (spontaneous)

98. Sucrose transport via PEP:Pyr PTS
   Phosphoenolpyruvate [cytosol] + Sucrose [extracellular space] => Pyruvate [cytosol] + Sucrose 6-phosphate [cytosol]
   Genes: WP_007084320.1 and WP_007086960.1 and WP_007086961.1

99. Sulfate transport via ABC system, EC 3.6.3.25
   ATP [cytosol] + H2O [cytosol] + Sulfate [extracellular space] => ADP [cytosol] + H+ [cytosol] + Phosphate [cytosol] + Sulfate [cytosol]
   Genes: WP_007087145.1

100. Taurine transport via ABC system, EC 3.6.3.36
   ATP [cytosol] + H2O [cytosol] + Taurine [extracellular space] => ADP [cytosol] + H+ [cytosol] + Phosphate [cytosol] + Taurine [cytosol]
   Genes: WP_007084042.1 and WP_007084043.1 and WP_007087733.1

101. Thymidine transport in via proton symport
   H+ [extracellular space] + Thymidine [extracellular space] => H+ [cytosol] + Thymidine [cytosol]
   Genes: WP_007083577.1

102. L threonine reversible transport via proton symport
   H+ [extracellular space] + L-Threonine [extracellular space] <=> H+ [cytosol] + L-Threonine [cytosol]
   Genes: WP_007086380.1

103. Trehalose  transport via ABC system
   ATP [cytosol] + H2O [cytosol] + Trehalose [extracellular space] => ADP [cytosol] + H+ [cytosol] + Phosphate [cytosol] + Trehalose [cytosol]
   Genes: WP_007083343.1 and WP_007085326.1 and WP_007085327.1

104. L tryptophan reversible transport via proton symport
   H+ [extracellular space] + L-Tryptophan [extracellular space] <=> H+ [cytosol] + L-Tryptophan [cytosol]
   Genes: WP_007084265.1 or WP_007086547.1

105. L tyrosine reversible transport via proton symport
   H+ [extracellular space] + L-Tyrosine [extracellular space] <=> H+ [cytosol] + L-Tyrosine [cytosol]
   Genes: WP_007086547.1

106. Uracil transport in via proton symport
   H+ [extracellular space] + Uracil [extracellular space] => H+ [cytosol] + Uracil [cytosol]
   Genes: WP_007083277.1 or WP_007085505.1 or WP_040346650.1

107. Urate permease
   H+ [extracellular space] + Urate [extracellular space] <=> H+ [cytosol] + Urate [cytosol]
   Genes: WP_007085919.1 or WP_007087055.1

108. L-valine transport via ABC system
   ATP [cytosol] + H2O [cytosol] + L-Valine [extracellular space] => ADP [cytosol] + H+ [cytosol] + Phosphate [cytosol] + L-Valine [cytosol]
   Genes: (WP_007083183.1 and WP_007083698.1 and WP_007083699.1 and WP_007083700.1 and WP_040346923.1) or (WP_007083701.1 and WP_007084163.1 and WP_007084164.1 and WP_007085216.1 and WP_007085217.1)

109. L valine reversible transport via proton symport
   H+ [extracellular space] + L-Valine [extracellular space] <=> H+ [cytosol] + L-Valine [cytosol]
   Genes: WP_007084057.1 or WP_007088049.1

110. Xanthine transport in via proton symport
   H+ [extracellular space] + Xanthine [extracellular space] => H+ [cytosol] + Xanthine [cytosol]
   Genes: WP_007085919.1 or WP_007087055.1

111. D-ribose transport via ABC system, EC 3.6.3.17
   ATP [cytosol] + H2O [cytosol] + D-Ribose [extracellular space] => ADP [cytosol] + H+ [cytosol] + Phosphate [cytosol] + D-Ribose [cytosol]
   Genes: (WP_007083343.1 and WP_007085326.1 and WP_007085327.1) or (WP_007085927.1 and WP_007085928.1 and WP_007085929.1 and WP_007085930.1)

112. D ribose transport out via ABC system
   ATP [cytosol] + H2O [cytosol] + D-Ribose [cytosol] => ADP [cytosol] + H+ [cytosol] + Phosphate [cytosol] + D-Ribose [extracellular space]
   Genes: WP_007085927.1 and WP_007085928.1 and WP_007085929.1 and WP_007085930.1

113. Zinc transport out via antiport
   Zinc [cytosol] + H+ [extracellular space] + Potassium [extracellular space] => H+ [cytosol] + Potassium [cytosol] + Zinc [extracellular space]
   Genes: WP_007083430.1

114. Zinc transport via ABC system, EC 3.6.3.5
   ATP [cytosol] + H2O [cytosol] + Zinc [extracellular space] => ADP [cytosol] + H+ [cytosol] + Phosphate [cytosol] + Zinc [cytosol]
   Genes: WP_007086498.1 or (WP_007087938.1 and WP_007087939.1) or (WP_007084402.1 and WP_007084403.1 and WP_007084404.1)